RNA biosynthesis > RNA polymerase II-dependent transcription > transcription elongation > ELONGATOR transcription elongation complex > component ELP1
Avicennia marina, MapMan bin assignment (PLAZA 5.0)

Identifier: 15.3.5.2.1
Parent bin: RNA biosynthesis > RNA polymerase II-dependent transcription > transcription elongation > ELONGATOR transcription elongation complex

Genes assigned to this bin (1):
- MSTRG.2871
